# Cytoskeleton organisation > plastid movement

Organism: Helianthus annuus
Source: MapMan bin assignment (PLAZA 5.0)

Cytoskeleton organisation > plastid movement > motility factor (CHUP) (1):
HanXRQChr12g0365341

Cytoskeleton organisation > plastid movement > accessory motility factor (KAC) (1):
- HanXRQChr13g0405071

Cytoskeleton organisation > plastid movement > actin filament-bundling factor (THRUMIN) (1):
- HanXRQChr17g0534991

Cytoskeleton organisation > plastid movement > actin stability factor (PMI1) (1):
HanXRQChr14g0427911

Cytoskeleton organisation > plastid movement > actin stability co-factor (PMIR) (3):
- HanXRQChr09g0237961
- HanXRQChr01g0007551
- HanXRQChr03g0071421

Cytoskeleton organisation > plastid movement > actin filament reorganisation factor (JAC1) (2):
- HanXRQChr09g0268551
- HanXRQChr16g0508581

Cytoskeleton organisation > plastid movement > WEB1-PMI2 actin filament reorganisation complex (6):
HanXRQChr09g0262681 HanXRQChr11g0325151 HanXRQChr07g0190621 HanXRQChr12g0357381 HanXRQChr04g0103521 HanXRQChr09g0267631

Identifier: 20.5
Parent bin: Cytoskeleton organisation
Child terms with annotated genes: Cytoskeleton organisation > plastid movement > motility factor (CHUP) (1); Cytoskeleton organisation > plastid movement > accessory motility factor (KAC) (1); Cytoskeleton organisation > plastid movement > actin filament-bundling factor (THRUMIN) (1); Cytoskeleton organisation > plastid movement > actin stability factor (PMI1) (1); Cytoskeleton organisation > plastid movement > actin stability co-factor (PMIR) (3); Cytoskeleton organisation > plastid movement > actin filament reorganisation factor (JAC1) (2); Cytoskeleton organisation > plastid movement > WEB1-PMI2 actin filament reorganisation complex (6)
